One subsystem of Path2Models BMID000000140893, a genome-scale metabolic model of Plasmodium chabaudi chabaudi: 15 reactions and 12 genes.
The model assigns no subsystems; reactions are grouped by the KEGG pathway of their KEGG reaction, so a group may be only a fragment of its pathway. Arrows are two-way because the pipeline did not curate directions.

- D-fructofuranose 1,6-bisphosphate(4-) ⇌ D-glyceraldehyde 3-phosphate + glycerone phosphate in the intracellular. D-fructose-1,6-bisphosphate D-glyceraldehyde-3-phosphate-lyase (glycerone-phosphate-forming) (EC 4.1.2.13), encoded by PC001392_02_0.
- D-glyceraldehyde 3-phosphate + acetaldehyde ⇌ 2-deoxy-D-ribofuranose 5-phosphate(2-) in the intracellular. 2-deoxy-D-ribose-5-phosphate acetaldehyde-lyase (D-glyceraldehyde-3-phosphate-forming) (EC 4.1.2.4), encoded by PC000617_02_0.
- sedoheptulose 7-phosphate(2-) + D-glyceraldehyde 3-phosphate ⇌ D-xylulose 5-phosphate(2-) + D-ribose 5-phosphate in the intracellular. Sedoheptulose-7-phosphate:D-glyceraldehyde-3-phosphate glycolaldehyde transferase (EC 2.2.1.1), encoded by PC000215_04_0.
- H(+) + AMP + 5-phosphoribosyl diphosphate ⇌ ATP + D-ribose 5-phosphate in the intracellular. ATP:D-ribose-5-phosphate diphosphotransferase (EC 2.7.6.1), encoded by PC000214_00_0 or PC000294_04_0.
- D-ribulose 5-phosphate(2-) ⇌ D-ribose 5-phosphate in the intracellular. D-ribose-5-phosphate aldose-ketose-isomerase (EC 5.3.1.20, 5.3.1.6), encoded by PC000527_02_0.
- alpha-D-ribose 1-phosphate(2-) ⇌ D-ribose 5-phosphate in the intracellular. D-Ribose 1,5-phosphomutase (EC 5.4.2.2, 5.4.2.7), encoded by PC000039_01_0.
- D-xylulose 5-phosphate(2-) ⇌ D-ribulose 5-phosphate(2-) in the intracellular. D-Ribulose-5-phosphate 3-epimerase (EC 5.1.3.1), encoded by PC300974_00_0.
- CO(2) + D-ribulose 5-phosphate(2-) + NADPH ⇌ 6-phosphonatooxy-D-gluconate + NADP(+) in the intracellular. 6-phospho-D-gluconate:NADP+ 2-oxidoreductase (decarboxylating) (EC 1.1.1.-, 1.1.1.44), encoded by PC000964_01_0.
- H(+) + 6-O-phosphono-D-glucono-1,5-lactone + NADPH ⇌ NADP(+) + beta-D-glucose 6-phosphate(2-) in the intracellular. D-glucose-6-phosphate:NADP+ 1-oxidoreductase (EC 1.1.1.49), encoded by PC000399_00_0.
- alpha-D-glucose 6-phosphate(2-) ⇌ beta-D-glucose 6-phosphate(2-) in the intracellular. alpha-D-Glucose 6-phosphate ketol-isomerase (EC 5.1.3.15, 5.3.1.9), encoded by PC302332_00_0.
- D-xylulose 5-phosphate(2-) + D-erythrose 4-phosphate(2-) ⇌ D-glyceraldehyde 3-phosphate + beta-D-fructofuranose 6-phosphate(2-) in the intracellular. D-Fructose 6-phosphate:D-glyceraldehyde-3-phosphate glycolaldehyde transferase (EC 2.2.1.1), encoded by PC000215_04_0.
- H(+) + D-fructofuranose 1,6-bisphosphate(4-) + ADP ⇌ ATP + beta-D-fructofuranose 6-phosphate(2-) in the intracellular. ATP:D-fructose-6-phosphate 1-phosphotransferase (EC 2.7.1.11), encoded by PC000906_02_0.
- beta-D-fructofuranose 6-phosphate(2-) ⇌ alpha-D-glucose 6-phosphate(2-) in the intracellular. alpha-D-Glucose 6-phosphate ketol-isomerase (EC 5.3.1.9), encoded by PC302332_00_0.
- H2O + D-fructofuranose 1,6-bisphosphate(4-) ⇌ beta-D-fructofuranose 6-phosphate(2-) + phosphate in the intracellular. D-Fructose-1,6-bisphosphate 1-phosphohydrolase (EC 3.1.3.11), encoded by PC000906_02_0.
- H(+) + AMP + D-fructofuranose 1,6-bisphosphate(4-) ⇌ ADP + beta-D-fructofuranose 6-phosphate(2-) in the intracellular. ADP:D-fructose-6-phosphate 1-phosphotransferase (EC 2.7.1.146), encoded by PC000906_02_0.

Genes: PC001392_02_0, PC000906_02_0, PC302332_00_0, PC000617_02_0, PC000214_00_0, PC000294_04_0, PC000215_04_0, PC000527_02_0, PC300974_00_0, PC000964_01_0, PC000399_00_0, PC000039_01_0

Subsystem: Pentose phosphate pathway